A KEGG organism pathway
Organism: Corynebacterium singulare (Prokaryotes > Bacteria > Actinomycetota > Corynebacterium)
Genes are placed on KEGG's reference pathway by orthology. The organism may not use every step.

Reaction sequence 1:
(1) alpha-D-Glucose => alpha-D-Glucose 6-phosphate. ATP + alpha-D-Glucose <=> ADP + alpha-D-Glucose 6-phosphate (R01786, EC 2.7.1.2). Catalysed by glucokinase: glk (CSING_09185). Alternatively: Polyphosphate + alpha-D-Glucose <=> Polyphosphate + alpha-D-Glucose 6-phosphate (R02189, EC 2.7.1.63). Catalysed by polyphosphate glucokinase: ppgK (CSING_07935).
(2) alpha-D-Glucose 6-phosphate <=> D-Fructose 6-phosphate (R13199, EC 5.3.1.9). Catalysed by glucose-6-phosphate isomerase: pgi (CSING_04485).
(3) D-Fructose 6-phosphate => D-Fructose 1,6-bisphosphate. ATP + D-Fructose 6-phosphate <=> ADP + D-Fructose 1,6-bisphosphate (R00756, EC 2.7.1.11). Catalysed by ATP-dependent phosphofructokinase / diphosphate-dependent phosphofructokinase: pfkA (CSING_06105).
(4) D-Fructose 1,6-bisphosphate <=> Glycerone phosphate + D-Glyceraldehyde 3-phosphate (R01068, EC 4.1.2.13). Catalysed by fructose-bisphosphate aldolase, class II: fba (CSING_11930).
(5) Glycerone phosphate <=> D-Glyceraldehyde 3-phosphate. D-Glyceraldehyde 3-phosphate <=> Glycerone phosphate (R01015, EC 5.3.1.1). Catalysed by triosephosphate isomerase (TIM): tpiA (CSING_06655).
(6) D-Glyceraldehyde 3-phosphate <=> 3-Phospho-D-glyceroyl phosphate. D-Glyceraldehyde 3-phosphate + Orthophosphate + NAD+ <=> 3-Phospho-D-glyceroyl phosphate + NADH + H+ (R01061, EC 1.2.1.12). Catalysed by glyceraldehyde 3-phosphate dehydrogenase (phosphorylating): gapB (CSING_04875), gap (CSING_06645).
(7) 3-Phospho-D-glyceroyl phosphate <=> 3-Phospho-D-glycerate. ATP + 3-Phospho-D-glycerate <=> ADP + 3-Phospho-D-glyceroyl phosphate (R01512, EC 2.7.2.3). Catalysed by phosphoglycerate kinase: pgk (CSING_06650).
(8) 3-Phospho-D-glycerate <=> 2-Phospho-D-glycerate. 2-Phospho-D-glycerate <=> 3-Phospho-D-glycerate (R01518, EC 5.4.2.11). Catalysed by 2,3-bisphosphoglycerate-dependent phosphoglycerate mutase: gpmA (CSING_01655).
(9) 2-Phospho-D-glycerate <=> Phosphoenolpyruvate. 2-Phospho-D-glycerate <=> Phosphoenolpyruvate + H2O (R00658, EC 4.2.1.11). Catalysed by enolase 1/2/3: eno (CSING_04970).
(10) Phosphoenolpyruvate => Pyruvate. ATP + Pyruvate <=> ADP + Phosphoenolpyruvate (R00200, EC 2.7.1.40). Catalysed by pyruvate kinase: CSING_02830, pyk (CSING_08745).

Reaction sequence 2:
(1) Oxaloacetate => Phosphoenolpyruvate. GTP + Oxaloacetate <=> GDP + Phosphoenolpyruvate + CO2 (R00431, EC 4.1.1.32). Catalysed by phosphoenolpyruvate carboxykinase (GTP): pckG (CSING_12280). Alternatively: ITP + Oxaloacetate <=> IDP + Phosphoenolpyruvate + CO2 (R00726, EC 4.1.1.32). Catalysed by phosphoenolpyruvate carboxykinase (GTP): pckG.
(2) Phosphoenolpyruvate <=> 2-Phospho-D-glycerate. Reaction R00658 (eno), as in step 9 of reaction sequence 1.
(3) 2-Phospho-D-glycerate <=> 3-Phospho-D-glycerate. Reaction R01518 (gpmA), as in step 8 of reaction sequence 1.
(4) 3-Phospho-D-glycerate <=> 3-Phospho-D-glyceroyl phosphate. Reaction R01512 (pgk), as in step 7 of reaction sequence 1.
(5) 3-Phospho-D-glyceroyl phosphate <=> D-Glyceraldehyde 3-phosphate. Reaction R01061 (gapB, gap), as in step 6 of reaction sequence 1.
(6) D-Glyceraldehyde 3-phosphate <=> Glycerone phosphate. Reaction R01015 (tpiA), as in step 5 of reaction sequence 1.
(7) Glycerone phosphate + D-Glyceraldehyde 3-phosphate <=> D-Fructose 1,6-bisphosphate. Reaction R01068 (fba), as in step 4 of reaction sequence 1.
(8) D-Fructose 1,6-bisphosphate => D-Fructose 6-phosphate. D-Fructose 1,6-bisphosphate + H2O <=> D-Fructose 6-phosphate + Orthophosphate (R00762, EC 3.1.3.11). Catalysed by fructose-1,6-bisphosphatase II: glpX (CSING_05170).

Reaction sequence 3:
(1) Pyruvate + Thiamin diphosphate => 2-(alpha-Hydroxyethyl)thiamine diphosphate. Pyruvate + Thiamin diphosphate <=> 2-(alpha-Hydroxyethyl)thiamine diphosphate + CO2 (R00014, EC 1.2.4.1). Catalysed by pyruvate dehydrogenase E1 component: aceE (CSING_09625).
(2) 2-(alpha-Hydroxyethyl)thiamine diphosphate + Enzyme N6-(lipoyl)lysine <=> [Dihydrolipoyllysine-residue acetyltransferase] S-acetyldihydrolipoyllysine + Thiamin diphosphate (R03270, EC 1.2.4.1). Catalysed by pyruvate dehydrogenase E1 component: aceE.
(3) [Dihydrolipoyllysine-residue acetyltransferase] S-acetyldihydrolipoyllysine <=> Acetyl-CoA + Enzyme N6-(dihydrolipoyl)lysine. Acetyl-CoA + Enzyme N6-(dihydrolipoyl)lysine <=> CoA + [Dihydrolipoyllysine-residue acetyltransferase] S-acetyldihydrolipoyllysine (R02569, EC 2.3.1.12). Catalysed by pyruvate dehydrogenase E2 component (dihydrolipoyllysine-residue acetyltransferase): sucB (CSING_09280).
Alternative to steps 1-3: Pyruvate => Acetyl-CoA. Pyruvate + CoA + NAD+ <=> Acetyl-CoA + CO2 + NADH + H+ (R00209, EC 1.2.1.104). Catalysed by pyruvate dehydrogenase E1 component: aceE; dihydrolipoyl dehydrogenase: lpd (CSING_01495); pyruvate dehydrogenase E2 component (dihydrolipoyllysine-residue acetyltransferase): sucB.
(4) Enzyme N6-(dihydrolipoyl)lysine <=> Enzyme N6-(lipoyl)lysine. Enzyme N6-(dihydrolipoyl)lysine + NAD+ <=> Enzyme N6-(lipoyl)lysine + NADH + H+ (R07618, EC 1.8.1.4). Catalysed by dihydrolipoyl dehydrogenase: lpd.

Further reactions:
beta-D-Glucose => beta-D-Glucose 6-phosphate. ATP + beta-D-Glucose <=> ADP + beta-D-Glucose 6-phosphate (R01600, EC 2.7.1.2). Catalysed by glucokinase: glk.
beta-D-Glucose => beta-D-Glucose 6-phosphate. Polyphosphate + beta-D-Glucose <=> Polyphosphate + beta-D-Glucose 6-phosphate (R02187, EC 2.7.1.63). Catalysed by polyphosphate glucokinase: ppgK.
alpha-D-Glucose 6-phosphate <=> beta-D-Glucose 6-phosphate (R02739, EC 5.3.1.9). Catalysed by glucose-6-phosphate isomerase: pgi.
alpha-D-Glucose 6-phosphate <=> beta-D-Fructose 6-phosphate (R02740, EC 5.3.1.9). Catalysed by glucose-6-phosphate isomerase: pgi.
D-Fructose 6-phosphate <=> D-Fructose 1,6-bisphosphate. Diphosphate + D-Fructose 6-phosphate <=> Orthophosphate + D-Fructose 1,6-bisphosphate (R00764, EC 2.7.1.90). Catalysed by ATP-dependent phosphofructokinase / diphosphate-dependent phosphofructokinase: pfkA.
Acetaldehyde <=> Acetate. Acetaldehyde + NADP+ + H2O <=> Acetate + NADPH + H+ (R00711, EC 1.2.1.-). Catalysed by aldehyde dehydrogenase: aldA (CSING_11995).
(S)-Lactate <=> Pyruvate. (S)-Lactate + NAD+ <=> Pyruvate + NADH + H+ (R00703, EC 1.1.1.27). Catalysed by L-lactate dehydrogenase: ldh (CSING_12550).
Ethanol <=> Acetaldehyde. Ethanol + NADP+ <=> Acetaldehyde + NADPH + H+ (R00746, EC 1.1.1.2). Catalysed by alcohol dehydrogenase (NADP+): adhC2 (CSING_06120).
D-Glucose 1-phosphate <=> alpha-D-Glucose 6-phosphate (R00959, EC 5.4.2.2). Catalysed by phosphoglucomutase: pgm (CSING_10975).

Compounds on the reference map, across all species:
Pyruvate; Acetyl-CoA; D-Glucose; Acetate; Oxaloacetate; Thiamin diphosphate; Phosphoenolpyruvate; Acetaldehyde; D-Fructose 6-phosphate; D-Glucose 1-phosphate; Glycerone phosphate; D-Glyceraldehyde 3-phosphate; (S)-Lactate; 3-Phospho-D-glycerate; beta-D-Glucose; 3-Phospho-D-glyceroyl phosphate; alpha-D-Glucose; D-Fructose 1,6-bisphosphate; Ethanol; 2-Phospho-D-glycerate; alpha-D-Glucose 6-phosphate; 2,3-Bisphospho-D-glycerate; beta-D-Glucose 6-phosphate; Salicin; 2-(alpha-Hydroxyethyl)thiamine diphosphate; Arbutin; Arbutin 6-phosphate; Salicin 6-phosphate; Enzyme N6-(lipoyl)lysine; Enzyme N6-(dihydrolipoyl)lysine; [Dihydrolipoyllysine-residue acetyltransferase] S-acetyldihydrolipoyllysine

This pathway is Glycolysis / Gluconeogenesis - Corynebacterium singulare.
KEGG pathway csx00010
Class: Metabolism > Carbohydrate metabolism

Glycolysis is the process of converting glucose into pyruvate and generating small amounts of ATP (energy) and NADH (reducing power). It is a central pathway that produces important precursor metabolites: six-carbon compounds of glucose-6P and fructose-6P and three-carbon compounds of glycerone-P, glyceraldehyde-3P, glycerate-3P, phosphoenolpyruvate, and pyruvate. Acetyl-CoA, another important precursor metabolite, is produced by oxidative decarboxylation of pyruvate. When the enzyme genes of this pathway are examined in completely sequenced genomes, the reaction steps of three-carbon compounds from glycerone-P to pyruvate form a conserved core module, which is found in almost all organisms and which sometimes contains operon structures in bacterial genomes. Gluconeogenesis is a synthesis pathway of glucose from noncarbohydrate precursors. It is essentially a reversal of glycolysis with minor variations of alternative paths.

Modules complete in this genome:
Glycolysis, core module involving three-carbon compounds (M00002)
Gluconeogenesis, oxaloacetate => fructose-6P (M00003)
Glycolysis (Embden-Meyerhof pathway), glucose => pyruvate (M00001)
Pyruvate oxidation, pyruvate => acetyl-CoA (M00307)

Related pathways:
Citrate cycle (TCA cycle); Pentose phosphate pathway; Starch and sucrose metabolism; Pyruvate metabolism; Propanoate metabolism; Carbon fixation by Calvin cycle
